Pathway: SNARE interactions in vesicular transport - Formica exsecta (narrow-headed ant)
KEGG pathway fex04130
Organism: Formica exsecta (narrow-headed ant) (Eukaryotes > Animals > Insects > Hymenoptera)
The steps and any description are KEGG's general ones. This genome's genes are matched to them by orthology.
Class: Genetic Information Processing > Folding, sorting and degradation

Interactions and regulation (reference wiring, genes placed by orthology)
  nSyb/Syb activates 115243563 [STX1A]/115234391 [STX1B_2_3].
  Ykt6 activates the complex of Vti1b/Vti1a + Syx8 + Syx7.
  115242107 [BET1]/115242111 [BET1] activates the complex of Sec22 + Membrin + Syx5.
  Sec22 activates the complex of Sec20 + Syx18.

Genes
  115243563: syntaxin-1A isoform X1 [K04560]
  115234391: syntaxin-1A-like isoform X1 [K08486]
  Syx7 (115240241): syntaxin-7 [K08488]
  Syx16 (115246042): syntaxin-16 [K08489]
  Syx5 (115239035): syntaxin-5 [K08490]
  Syx17 (115232821): syntaxin-17 isoform X1 [K08491]
  Syx18 (115242140): syntaxin-18 [K08492]
  Vti1b (115240647): vesicle transport through interaction with t-SNAREs homolog 1B [K08493]
  Vti1a (115245764): vesicle transport through interaction with t-SNAREs homolog 1A [K08493]
  Gos28 (115234052): Golgi SNAP receptor complex member 1 isoform X1 [K08495]
  Membrin (115238897): Golgi SNAP receptor complex member 2 [K08496]
  Sec20 (115239468): vesicle transport protein SEC20 isoform X1 [K08497]
  Syx8 (115241764): syntaxin-8 [K08501]
  115242107: BET1 homolog [K08504]
  115242111: BET1 homolog [K08504]
  Snap29 (115238313): synaptosomal-associated protein 29 [K08509]
  nSyb (115240410): vesicle-associated membrane protein 2 isoform X1 [K13504]
  Syb (115240412): synaptobrevin-1-like [K13504]
  Vamp7 (115238022): vesicle-associated membrane protein 7 [K08515]
  115243033: uncharacterized protein LOC115243033 [K08515]
  Ykt6 (115233747): synaptobrevin homolog YKT6 [K08516]
  Sec22 (115244218): vesicle-trafficking protein SEC22b [K08517]
